Organism: Microbotryum silenes-dioicae. Proteins placed by automatic annotation (unreviewed entries).

Other members. Genes: BQ5605_C004g03079 (BQ5605_C004G03079, A0A2X0MD09)

Pathway: cellulose degradation (glycan metabolism) in Microbotryum silenes-dioicae.
